# GnRH signaling pathway - Latimeria chalumnae (coelacanth)
KEGG pathway lcm04912
Organism: Latimeria chalumnae (coelacanth) (Eukaryotes > Animals > Fishes > Coelacanthiformes)
The steps and any description are KEGG's general ones. This genome's genes are matched to them by orthology.
Class: Organismal Systems > Endocrine system

Gonadotropin-releasing hormone (GnRH) secretion from the hypothalamus acts upon its receptor in the anterior pituitary to regulate the production and release of the gonadotropins, LH and FSH. The GnRHR is coupled to Gq/11 proteins to activate phospholipase C which transmits its signal to diacylglycerol (DAG) and inositol 1,4,5-trisphosphate (IP3). DAG activates the intracellular protein kinase C (PKC) pathway and IP3 stimulates release of intracellular calcium. In addition to the classical Gq/11, coupling of Gs is occasionally observed in a cell-specific fashion. Signaling downstream of protein kinase C (PKC) leads to transactivation of the epidermal growth factor (EGF) receptor and activation of mitogen-activated protein kinases (MAPKs), including extracellular-signal-regulated kinase (ERK), Jun N-terminal kinase (JNK) and p38 MAPK. Active MAPKs translocate to the nucleus, resulting in activation of transcription factors and rapid induction of early genes.

[Interactions and regulation (reference wiring, genes placed by orthology)]
  GNRH2 activates GNRHR3/II group (GNRHR3/II, GnRHRI, GNRHR2/nmI, GNRHR, GNRHR1/III).
  GNRHR3/II group activates GNAS and GNA11/GNAQ.
  GNAS activates ADCY2B group (ADCY2B, ADCY5, ADCY6A, ADCY7, ADCY8, ADCY9A, 102367170 [ADCY2]).
  ADCY2B group is linked to PRKACBA/102362951 [PKA] via 3',5'-Cyclic AMP.
  PRKACBA/102362951 [PKA] activates ATF4 by phosphorylation.
  GNA11/GNAQ activates PLCB1 group (PLCB1, PLCB4A, PLCB2, PLCB3).
  PLCB1 group is linked to ITPR1/ITPR2/ITPR3 via D-myo-Inositol 1,4,5-trisphosphate.
  PLCB1 group is linked to PRKCA/PRKCB/PRKCD via Diacylglycerol.
  ITPR1/ITPR2/ITPR3 is linked to CALM1A group (CALM1A, CALML4A, CALM2A, CALML6, 102345989 [CALM], 102360791 [CALM], 102361286 [CALM]) via Calcium cation.
  CALM1A group activates CAMK2G2 group (CAMK2G2, CAMK2B, CAMK2A, 102360076 [CAMK2]).
  PRKCA/PRKCB/PRKCD acts indirectly on MAP3K1 group (MAP3K1, MAP3K2, MAP3K22, MAP3K3, MAP3K4), MAPK7, PLA2G4A group (PLA2G4A, PLA2G4F, 102351206 [PLA2G4], 102360293 [PLA2G4]), PLD2/PLD1, SRC, PTK2BA and MMP14A.
  PRKCA/PRKCB/PRKCD activates RAF1B by phosphorylation.
  MAP3K1 group activates MAP2K3/MAP2K6 by phosphorylation.
  MAP2K3/MAP2K6 activates MAPK11/MAPK12A/MAPK14 by phosphorylation.
  MMP14A binds MMP2.
  MMP2 activates HBEGF.
  SRC acts indirectly on CDC42.
  SRC indirectly activates HRAS group (HRAS, KRAS, NRAS, 102357700 [KRAS]).
  CDC42 acts indirectly on MAP3K1.
  MAP3K1 activates MAP2K4A/MAP2K7 by phosphorylation.
  MAP2K4A/MAP2K7 activates MAPK9/MAPK10/MAPK8A by phosphorylation.
  MAPK9/MAPK10/MAPK8A activates JUN/JUNE by phosphorylation.
  HRAS group activates RAF1B.
  RAF1B activates MAP2K1/MAP2K2A by phosphorylation.
  MAP2K1/MAP2K2A activates MAPK1/102354262 [ERK] by phosphorylation.
  MAPK1/102354262 [ERK] activates ELK1/102363355 [ELK1] and EGR1 by phosphorylation.
  GRB2 activates SOS1/SOS2.
  SOS1/SOS2 activates HRAS group.

[Genes]
  PLCB1 (102345855): phospholipase C beta 1 [K05858; EC 3.1.4.11]
  102345989: parvalbumin beta-like [K02183]
  CAMK2G2 (102346458): calcium/calmodulin dependent protein kinase II gamma [K04515; EC 2.7.11.17]
  GNRHR3/II (102346610): gonadotropin-releasing hormone II receptor-like [K04280]
  ADCY8 (102346737): adenylate cyclase 8 [K08048; EC 4.6.1.1]
  SOS1 (102347108): SOS Ras/Rac guanine nucleotide exchange factor 1 [K03099]
  CALM1A (102347246): calmodulin 1 [K02183]
  PLCB4A (102348275): phospholipase C beta 4 [K05858; EC 3.1.4.11]
  SOS2 (102348404): SOS Ras/Rho guanine nucleotide exchange factor 2 [K03099]
  ITPR3 (102349825): inositol 1,4,5-trisphosphate receptor type 3 [K04960]
  MMP2 (102350008): matrix metallopeptidase 2 [K01398; EC 3.4.24.24]
  JUN (102350279): Jun proto-oncogene, AP-1 transcription factor subunit [K04448]
  MAP3K22 (102350357): mitogen-activated protein kinase kinase kinase 3-like [K04421; EC 2.7.11.25]
  MAP2K2A (102350370): mitogen-activated protein kinase kinase 2 [K04369; EC 2.7.12.2]
  MAP3K2 (102350566): mitogen-activated protein kinase kinase kinase 2 [K04420; EC 2.7.11.25]
  ADCY7 (102351065): adenylate cyclase 7 [K08047; EC 4.6.1.1]
  102351206: cytosolic phospholipase A2 [K16342; EC 3.1.1.4]
  MAP2K3 (102351267): dual specificity mitogen-activated protein kinase kinase 3 [K04432; EC 2.7.12.2]
  MAPK9 (102351693): mitogen-activated protein kinase 9 [K04440; EC 2.7.11.24]
  ELK1 (102351917): ELK1, ETS transcription factor [K04375]
  MAPK10 (102351958): mitogen-activated protein kinase 10 [K04440; EC 2.7.11.24]
  GNA11 (102352409): guanine nucleotide-binding protein subunit alpha-11 [K04634]
  KRAS (102352473): KRAS proto-oncogene, GTPase [K07827]
  GNAS (102352483): GNAS complex locus [K04632]
  MAP2K4A (102352547): mitogen-activated protein kinase kinase 4 [K04430; EC 2.7.12.2]
  PLA2G4A (102352898): phospholipase A2 group IVA [K16342; EC 3.1.1.4]
  PLD2 (102353212): phospholipase D2 [K01115; EC 3.1.4.4]
  CACNA1FB (102353236): calcium voltage-gated channel subunit alpha1 F [K04853]
  ADCY5 (102353581): adenylate cyclase 5 [K08045; EC 4.6.1.1]
  HBEGF (102353749): heparin binding EGF like growth factor [K08523]
  GRB2 (102353904): growth factor receptor bound protein 2 [K04364]
  MAP3K3 (102353974): mitogen-activated protein kinase kinase kinase 3 [K04421; EC 2.7.11.25]
  102354262: mitogen-activated protein kinase 3 [K04371; EC 2.7.11.24]
  MAPK11 (102354316): mitogen-activated protein kinase 11 [K04441; EC 2.7.11.24]
  MAPK12A (102354774): mitogen-activated protein kinase 12 [K04441; EC 2.7.11.24]
  MAP3K1 (102355070): mitogen-activated protein kinase kinase kinase 1 [K04416; EC 2.7.11.25]
  MMP14A (102355301): matrix metallopeptidase 14 [K07763; EC 3.4.24.80]
  HRAS (102355427): HRas proto-oncogene, GTPase [K02833]
  GnRHRI (102355733): gonadotropin-releasing hormone receptor-like [K04280]
  MAPK1 (102355992): mitogen-activated protein kinase 1 [K04371; EC 2.7.11.24]
  PLA2G4F (102356324): phospholipase A2 group IVF [K16342; EC 3.1.1.4]
  CACNA1S (102356715): calcium voltage-gated channel subunit alpha1 S [K04857]
  RAF1B (102357545): Raf-1 proto-oncogene, serine/threonine kinase [K04366; EC 2.7.11.1]
  MAPK8A (102357573): mitogen-activated protein kinase 8 [K04440; EC 2.7.11.24]
  102357700: GTPase HRas-like [K07827]
  CACNA1C (102357941): calcium voltage-gated channel subunit alpha1 C [K04850]
  MAPK14 (102358042): mitogen-activated protein kinase 14 [K04441; EC 2.7.11.24]
  JUNE (102358101): transcription factor AP-1-like [K04448]
  MAP2K1 (102358560): mitogen-activated protein kinase kinase 1 [K04368; EC 2.7.12.2]
  MAPK7 (102358623): mitogen-activated protein kinase 7 [K04464; EC 2.7.11.24]
  CDC42 (102358869): cell division cycle 42 [K04393]
  PLD1 (102359218): phospholipase D1 [K01115; EC 3.1.4.4]
  GNRH2 (102359356): gonadotropin releasing hormone 2 [K05252]
  GNAQ (102359416): guanine nucleotide-binding protein G(q) subunit alpha [K04634]
  CGA (102359455): glycoprotein hormones, alpha polypeptide [K08522]
  CALML4A (102359693): calmodulin like 4 [K02183]
  CALM2A (102359711): calmodulin 2 [K02183]
  PRKACBA (102359855): protein kinase cAMP-activated catalytic subunit beta [K04345; EC 2.7.11.11]
  ITPR2 (102359880): inositol 1,4,5-trisphosphate receptor type 2 [K04959]
  102360076: calcium/calmodulin-dependent protein kinase type II subunit delta [K04515; EC 2.7.11.17]
  CAMK2B (102360263): calcium/calmodulin-dependent protein kinase type II subunit beta [K04515; EC 2.7.11.17]
  102360293: cytosolic phospholipase A2 [K16342; EC 3.1.1.4]
  SRC (102360542): SRC proto-oncogene, non-receptor tyrosine kinase [K05704; EC 2.7.10.2]
  102360791: calmodulin [K02183]
  CACNA1D (102360815): calcium voltage-gated channel subunit alpha1 D [K04851]
  LHB (102360885): lutropin subunit beta [K08521]
  NRAS (102361045): neuroblastoma RAS viral oncogene homolog [K07828]
  102361286: calmodulin [K02183]
  ITPR1 (102361301): inositol 1,4,5-trisphosphate receptor type 1 [K04958]
  PRKCA (102361415): protein kinase C alpha [K02677; EC 2.7.11.13]
  CAMK2A (102361646): calcium/calmodulin dependent protein kinase II alpha [K04515; EC 2.7.11.17]
  PLCB2 (102362364): phospholipase C beta 2 [K05858; EC 3.1.4.11]
  MAP2K6 (102362389): mitogen-activated protein kinase kinase 6 [K04433; EC 2.7.12.2]
  102362951: cAMP-dependent protein kinase catalytic subunit alpha [K04345; EC 2.7.11.11]
  ADCY9A (102363182): adenylate cyclase 9 [K08049; EC 4.6.1.1]
  102363355: ETS domain-containing protein Elk-1-like [K04375]
  GNRHR2/nmI (102363373): gonadotropin-releasing hormone II receptor-like [K04280]
  GNRHR (102364206): gonadotropin releasing hormone receptor [K04280]
  PTK2BA (102364762): protein tyrosine kinase 2 beta [K05871; EC 2.7.10.2]
  PRKCB (102364971): protein kinase C beta [K19662; EC 2.7.11.13]
  ATF4 (102365086): activating transcription factor 4 [K04374]
  MAP2K7 (102365163): mitogen-activated protein kinase kinase 7 [K04431; EC 2.7.12.2]
  PLCB3 (102365542): phospholipase C beta 3 [K05858; EC 3.1.4.11]
  ADCY2B (102365947): adenylate cyclase 2 [K08042; EC 4.6.1.1]
  EGR1 (102366110): early growth response 1 [K09203]
  MAP3K4 (102366133): mitogen-activated protein kinase kinase kinase 4 [K04428; EC 2.7.11.25]
  ADCY6A (102366154): adenylate cyclase 6 [K08046; EC 4.6.1.1]
  GNRHR1/III (102366752): gonadotropin-releasing hormone II receptor-like [K04280]
  CALML6 (102366907): calmodulin like 6 [K02183]
  102367170: adenylate cyclase 2 [K08042; EC 4.6.1.1]
  PRKCD (102367474): protein kinase C delta [K06068; EC 2.7.11.13]

[Compounds on the reference map, across all species]
Calcium cation; Diacylglycerol; Arachidonate; Phosphatidate; 3',5'-Cyclic AMP; D-myo-Inositol 1,4,5-trisphosphate

[Related pathways]
  MAPK signaling pathway; Calcium signaling pathway; Cytokine-cytokine receptor interaction; Neuroactive ligand-receptor interaction
